MapMan bin: Cell cycle organisation > cell cycle control > cyclin-dependent regulation > cyclin activities
Species: Acer truncatum
Database: MapMan bin assignment (PLAZA 5.0)
Identifier: 13.1.1.1
Parent bin: Cell cycle organisation > cell cycle control > cyclin-dependent regulation
Child terms with annotated genes: Cell cycle organisation > cell cycle control > cyclin-dependent regulation > cyclin activities > cyclin (CYCA) (5); Cell cycle organisation > cell cycle control > cyclin-dependent regulation > cyclin activities > cyclin (CYL1) (3); Cell cycle organisation > cell cycle control > cyclin-dependent regulation > cyclin activities > cyclin (CYCB) (9); Cell cycle organisation > cell cycle control > cyclin-dependent regulation > cyclin activities > cyclin (CYCC) (1); Cell cycle organisation > cell cycle control > cyclin-dependent regulation > cyclin activities > cyclin (CYCD) (15); Cell cycle organisation > cell cycle control > cyclin-dependent regulation > cyclin activities > cyclin (CYCJ) (2); Cell cycle organisation > cell cycle control > cyclin-dependent regulation > cyclin activities > cyclin (CYCP) (7); Cell cycle organisation > cell cycle control > cyclin-dependent regulation > cyclin activities > cyclin (CYCL) (2); Cell cycle organisation > cell cycle control > cyclin-dependent regulation > cyclin activities > cyclin (CYCT) (4)

Cell cycle organisation > cell cycle control > cyclin-dependent regulation > cyclin activities > cyclin (CYCA) (5):
Atru.chr5.2444 Atru.chr13.783 Atru.chr13.1540 Atru.chr13.784 Atru.chr7.2330

Cell cycle organisation > cell cycle control > cyclin-dependent regulation > cyclin activities > cyclin (CYL1) (3):
Atru.chr3.293 Atru.chr5.2643 Atru.chr5.2649

Cell cycle organisation > cell cycle control > cyclin-dependent regulation > cyclin activities > cyclin (CYCB) (9):
- Atru.chr3.970
- Atru.chr1.1390
- Atru.chr3.958
- Atru.chr13.143
- Atru.chr5.3554
- Atru.chr3.2544
- Atru.chr5.2819
- Atru.chr1.68
- Atru.chr3.2843

Cell cycle organisation > cell cycle control > cyclin-dependent regulation > cyclin activities > cyclin (CYCC) (1):
Atru.chr6.1442

Cell cycle organisation > cell cycle control > cyclin-dependent regulation > cyclin activities > cyclin (CYCD) (15):
- Atru.chr10.2033
- Atru.chr11.1967
- Atru.chr13.1046
- Atru.chr13.752
- Atru.chr13.823
- Atru.chr3.1026
- Atru.chr3.1297
- Atru.chr3.149
- Atru.chr3.178
- Atru.chr3.256
- Atru.chr5.2328
- Atru.chr5.2595
- Atru.chr6.3091
- Atru.chr8.2014
- Atru.chr9.456

Cell cycle organisation > cell cycle control > cyclin-dependent regulation > cyclin activities > cyclin (CYCJ) (2):
- Atru.BG.295.p
- Atru.chr11.1007

Cell cycle organisation > cell cycle control > cyclin-dependent regulation > cyclin activities > cyclin (CYCP) (7):
- Atru.chr5.223
- Atru.chr2.416
- Atru.chr5.1439
- Atru.chr2.417
- Atru.chr1.929
- Atru.chr5.103
- Atru.chr6.3150

Cell cycle organisation > cell cycle control > cyclin-dependent regulation > cyclin activities > cyclin (CYCL) (2):
- Atru.chr12.650
- Atru.chr12.677

Cell cycle organisation > cell cycle control > cyclin-dependent regulation > cyclin activities > cyclin (CYCT) (4):
Atru.chr4.2507, Atru.chr10.624, Atru.chr1.193, Atru.chr13.417
